L-methionine biosynthesis via salvage pathway in Sphingomonas xinjiangensis

Class: Amino-acid biosynthesis. Proteins placed by automatic annotation (unreviewed entries).

Sub-pathway: S-methyl-5-thio-alpha-D-ribose 1-phosphate from S-methyl-5'-thioadenosine (phosphorylase route)
Step 1 of 1: S-methyl-5'-thioadenosine phosphorylase (EC 2.4.2.28). Genes: mtnP (FHT02_004111, A0A840YT53)
  S-methyl-5'-thioadenosine + phosphate = 5-(methylsulfanyl)-alpha-D-ribose 1-phosphate + adenine [RHEA:11852]
